# Multi-process regulation > pyrophosphate homeostasis > plastidial pyrophosphatase

Organism: Elaeis guineensis
Source: MapMan bin assignment (PLAZA 5.0)

Genes assigned to this bin (2):
- p5.00_sc00029_p0038
- p5.00_sc00030_p0092

Identifier: 27.6.2
Parent bin: Multi-process regulation > pyrophosphate homeostasis
